# Valine, leucine and isoleucine biosynthesis - Comamonas kerstersii
KEGG pathway cke00290
Organism: Comamonas kerstersii (Prokaryotes > Bacteria > Betaproteobacteria > Comamonas)
The steps and any description are KEGG's general ones. This genome's genes are matched to them by orthology.
Class: Metabolism > Amino acid metabolism

Leucine biosynthesis, 2-oxoisovalerate => 2-oxoisocaproate (module M00432, complete in this genome)
1. 3-Methyl-2-oxobutanoic acid + Acetyl-CoA => alpha-Isopropylmalate. alpha-Isopropylmalate + CoA <=> Acetyl-CoA + 3-Methyl-2-oxobutanoic acid + H2O (R01213, EC 2.3.3.13). Catalysed by 2-isopropylmalate synthase: B5M06_00665.
2. alpha-Isopropylmalate <=> (2R,3S)-3-Isopropylmalate. alpha-Isopropylmalate <=> 2-Isopropylmaleate + H2O (R03968, EC 4.2.1.33). Catalysed by 3-isopropylmalate/(R)-2-methylmalate dehydratase large subunit: B5M06_01990; 3-isopropylmalate/(R)-2-methylmalate dehydratase small subunit: B5M06_02000. Then: (2R,3S)-3-Isopropylmalate <=> 2-Isopropylmaleate + H2O (R04001, EC 4.2.1.33). Catalysed by 3-isopropylmalate/(R)-2-methylmalate dehydratase large subunit: B5M06_01990; 3-isopropylmalate/(R)-2-methylmalate dehydratase small subunit: B5M06_02000.
3. (2R,3S)-3-Isopropylmalate => 4-Methyl-2-oxopentanoate. (2R,3S)-3-Isopropylmalate + NAD+ <=> (2S)-2-Isopropyl-3-oxosuccinate + NADH + H+ (R04426, EC 1.1.1.85). Catalysed by 3-isopropylmalate dehydrogenase: B5M06_02005. Then: 4-Methyl-2-oxopentanoate + CO2 <=> (2S)-2-Isopropyl-3-oxosuccinate (R01652). Non-enzymatic.

Valine/isoleucine biosynthesis, pyruvate => valine / 2-oxobutanoate => isoleucine (module M00019, partly present)
1. Pyruvate => (S)-2-Acetolactate. (S)-2-Acetolactate + CO2 <=> 2 Pyruvate (R00226, EC 2.2.1.6). Catalysed by acetolactate synthase I/II/III large subunit: B5M06_00685; acetolactate synthase I/III small subunit: B5M06_00680.
2. (S)-2-Acetolactate <=> 3-Hydroxy-3-methyl-2-oxobutanoic acid (R05071, EC 1.1.1.86). Catalysed by ketol-acid reductoisomerase: B5M06_00675.
3. 3-Hydroxy-3-methyl-2-oxobutanoic acid <=> (R)-2,3-Dihydroxy-3-methylbutanoate. (R)-2,3-Dihydroxy-3-methylbutanoate + NADP+ <=> 3-Hydroxy-3-methyl-2-oxobutanoic acid + NADPH + H+ (R04440, EC 1.1.1.86). Catalysed by ketol-acid reductoisomerase: B5M06_00675.
- Alternative to steps 2-3: (S)-2-Acetolactate => (R)-2,3-Dihydroxy-3-methylbutanoate. (R)-2,3-Dihydroxy-3-methylbutanoate + NADP+ <=> (S)-2-Acetolactate + NADPH + H+ (R04439, EC 1.1.1.86). Catalysed by ketol-acid reductoisomerase: B5M06_00675.
4. (R)-2,3-Dihydroxy-3-methylbutanoate => 3-Methyl-2-oxobutanoic acid. (R)-2,3-Dihydroxy-3-methylbutanoate <=> 3-Methyl-2-oxobutanoic acid + H2O (R04441, EC 4.2.1.9). Catalysed by dihydroxy-acid dehydratase: B5M06_11665.
5. 3-Methyl-2-oxobutanoic acid => L-Valine. Reaction R01214. No gene is listed for this step.
6. New starting compound: 2-Oxobutanoate => (S)-2-Aceto-2-hydroxybutanoate. Pyruvate + 2-Oxobutanoate <=> (S)-2-Aceto-2-hydroxybutanoate + CO2 (R08648, EC 2.2.1.6). Catalysed by acetolactate synthase I/II/III large subunit: B5M06_00685; acetolactate synthase I/III small subunit: B5M06_00680.
7. (S)-2-Aceto-2-hydroxybutanoate <=> (R)-3-Hydroxy-3-methyl-2-oxopentanoate (R05069, EC 1.1.1.86). Catalysed by ketol-acid reductoisomerase: B5M06_00675.
8. (R)-3-Hydroxy-3-methyl-2-oxopentanoate <=> (R)-2,3-Dihydroxy-3-methylpentanoate. (R)-2,3-Dihydroxy-3-methylpentanoate + NADP+ <=> (R)-3-Hydroxy-3-methyl-2-oxopentanoate + NADPH + H+ (R05068, EC 1.1.1.86). Catalysed by ketol-acid reductoisomerase: B5M06_00675.
9. (R)-2,3-Dihydroxy-3-methylpentanoate => (S)-3-Methyl-2-oxopentanoic acid. (R)-2,3-Dihydroxy-3-methylpentanoate <=> (S)-3-Methyl-2-oxopentanoic acid + H2O (R05070, EC 4.2.1.9). Catalysed by dihydroxy-acid dehydratase: B5M06_11665.
10. (S)-3-Methyl-2-oxopentanoic acid => L-Isoleucine. Reaction R02199. No gene is listed for this step.

Isoleucine biosynthesis, pyruvate => 2-oxobutanoate (module M00535, partly present)
1. Pyruvate => (R)-2-Methylmalate. Reaction R07399. No gene is listed for this step.
2. (R)-2-Methylmalate => 2-Methylmaleate. (R)-2-Methylmalate <=> 2-Methylmaleate + H2O (R03896, EC 4.2.1.35). Catalysed by 3-isopropylmalate/(R)-2-methylmalate dehydratase large subunit: B5M06_01990; 3-isopropylmalate/(R)-2-methylmalate dehydratase small subunit: B5M06_02000.
3. 2-Methylmaleate => D-erythro-3-Methylmalate. 2-Methylmaleate + H2O <=> D-erythro-3-Methylmalate (R03898, EC 4.2.1.35). Catalysed by 3-isopropylmalate/(R)-2-methylmalate dehydratase large subunit: B5M06_01990; 3-isopropylmalate/(R)-2-methylmalate dehydratase small subunit: B5M06_02000.
4. D-erythro-3-Methylmalate => 2-Oxobutanoate. 2-Oxobutanoate + CO2 + NADH + H+ <=> D-erythro-3-Methylmalate + NAD+ (R00994, EC 1.1.1.85). Catalysed by 3-isopropylmalate dehydrogenase: B5M06_02005.

Further reactions
- L-Threonine => 2-Oxobutanoate. L-Threonine <=> 2-Oxobutanoate + Ammonia (R00996, EC 4.3.1.19). Catalysed by threonine dehydratase: B5M06_03790, B5M06_05385.
- 3-Methyl-2-oxobutanoic acid <=> L-Valine. L-Valine + Pyruvate <=> 3-Methyl-2-oxobutanoic acid + L-Alanine (R01215, EC 2.6.1.66). Catalysed by alanine-synthesizing transaminase: B5M06_01910.

Modules complete in this genome
- Leucine biosynthesis, 2-oxoisovalerate => 2-oxoisocaproate (M00432)
